Organism: Arabidopsis thaliana
Source: MapMan bin assignment (PLAZA 5.0)

Genes assigned to this bin (1):
- AT2G44420 (protein N-terminal asparagine amidohydrolase family protein)

MapMan bin: Protein homeostasis > ubiquitin-proteasome system > N-degron pathways > Arg/N-degron pathway > N-terminal modification > Nt-asparagine amidase (NTAN)
Identifier: 19.2.1.2.1.4
Parent bin: Protein homeostasis > ubiquitin-proteasome system > N-degron pathways > Arg/N-degron pathway > N-terminal modification
